FMC1
Organism: Homo sapiens

Predicted complexes listed under this subunit:
- MCCD1, FMC1 [hu.MAP3]
- ATPAF2, FMC1, SPG21 [hu.MAP2]